4 hydroxyphenylacetate catabolism in Lysobacter arseniciresistens ZS79
Subsystem of EMBL GEMs Lysobacter arseniciresistens ZS79, a genome-scale metabolic model of Lysobacter arseniciresistens ZS79. It holds 6 reactions and 3 genes.
The model file names no subsystems; reactions are grouped by the subsystem or pathway that their identifiers have in BiGG, VMH, KEGG or MetaCyc, so a group may be only a fragment of its pathway.

1. 4 hydroxyphenylacetate 3 monooxygenase FADH2, EC 1.14.14.9
   FADH2 + O2 + 4-Hydroxyphenylacetate => FAD + H2O + 3-4-Dihydroxyphenylacetate  (cytosol)
   Genes: WP_036213138.1

2. 3 4 dihydroxyphenylacetate 2 3 dioxygenase, EC 1.13.11.15
   O2 + 3-4-Dihydroxyphenylacetate => H+ + 2-Hydroxy-5-carboxymethylmuconate-Semialdehyde  (cytosol)

3. 4 carboxy 2 hydroxymuconate 6 semialdehyde dehydrogenase, EC 1.2.1.60
   H2O + NAD+ + 2-Hydroxy-5-carboxymethylmuconate-Semialdehyde => 2 H+ + NADH + 5-Carboxymethyl-2-hydroxymuconate  (cytosol)
   Genes: WP_036208185.1

4. 5 carboxy 2 oxohept 3 enedioate decarboxylation
   H+ + 5-Carboxy-2-oxohept-3-enedioate => CO2 + 2-Hydroxyhepta-2-4-dienedioate  (cytosol)
   Genes: WP_036207506.1

5. 2hh24dd hydratase
   H2O + 2-Hydroxyhepta-2-4-dienedioate => 4-Hydroxy-2-ketopimelate  (cytosol)

6. 4h2kpi Lyase, EC 4.1.2.52
   4-Hydroxy-2-ketopimelate => Pyruvate + Succinic semialdehyde  (cytosol)

Genes: WP_036213138.1, WP_036208185.1, WP_036207506.1